A KEGG organism pathway
Organism: Nicotiana tabacum (common tobacco) (Eukaryotes > Plants > Eudicots > Nightshade family)
The steps and any description are KEGG's general ones. This genome's genes are matched to them by orthology.

[Reactions]
  GDP-L-fucose + [Protein]-L-serine <=> GDP + G13052 (R09295, EC 2.4.1.221). Catalysed by peptide-O-fucosyltransferase: 107788959, 107790701, 107807224, 107812547.
  UDP-N-acetyl-D-glucosamine + [Protein]-L-serine <=> UDP + G12573 (R09304, EC 2.4.1.255). Catalysed by protein O-GlcNAc transferase: 107788514, 107802968, 107820440.

[Other genes on the map]
  107785936: peptidyl serine alpha-galactosyltransferase [K20781; EC 2.4.1.-]
  NtSGT1 (107820926): peptidyl serine alpha-galactosyltransferase [K20781; EC 2.4.1.-]
  107777410: uncharacterized LOC107777410 [K20782; EC 2.4.2.58]
  107780587: uncharacterized LOC107780587 [K20782; EC 2.4.2.58]
  107812428: uncharacterized LOC107812428 [K20782; EC 2.4.2.58]
  107824350: uncharacterized LOC107824350 [K20782; EC 2.4.2.58]

The pathway described above: Other types of O-glycan biosynthesis - Nicotiana tabacum (common tobacco)
KEGG pathway nta00514
Class: Metabolism > Glycan biosynthesis and metabolism
